A KEGG organism pathway
Organism: Nocardioides aquaticus (Prokaryotes > Bacteria > Actinomycetota > Nocardioides)
Projected from a reference pathway through KEGG orthologs, so not all of it need apply to this organism.

## Reaction sequence 1
1) 3-Phospho-D-glycerate <=> 3-Phosphonooxypyruvate. 3-Phospho-D-glycerate + NAD+ <=> 3-Phosphonooxypyruvate + NADH + H+ (R01513, EC 1.1.1.95). Catalysed by D-3-phosphoglycerate dehydrogenase / 2-oxoglutarate reductase: serA (ENKNEFLB_00994), yoaD (ENKNEFLB_00832).
2) 3-Phosphonooxypyruvate <=> O-Phospho-L-serine. O-Phospho-L-serine + 2-Oxoglutarate <=> 3-Phosphonooxypyruvate + L-Glutamate (R04173, EC 2.6.1.52). Catalysed by phosphoserine aminotransferase: serC (ENKNEFLB_04046).
3) O-Phospho-L-serine => L-Serine. O-Phospho-L-serine + H2O <=> L-Serine + Orthophosphate (R00582, EC 3.1.3.3). Catalysed by phosphoserine phosphatase: ENKNEFLB_02464.

## Reaction sequence 2
1) Choline => Betaine aldehyde. Choline + Acceptor <=> Betaine aldehyde + Reduced acceptor (R01025, EC 1.1.99.1). Catalysed by choline dehydrogenase: betA (ENKNEFLB_03345).
2) Betaine aldehyde => Betaine. Betaine aldehyde + NAD+ + H2O <=> Betaine + NADH + 2 H+ (R02565, EC 1.2.1.8). Catalysed by betaine-aldehyde dehydrogenase: prr (ENKNEFLB_01438), gbsA (ENKNEFLB_03346). Alternatively: Betaine aldehyde + NADP+ + H2O <=> Betaine + NADPH + 2 H+ (R02566, EC 1.2.1.8). Catalysed by betaine-aldehyde dehydrogenase: prr, gbsA.

## Reaction sequence 3
1) Glycine + Lipoylprotein <=> [Protein]-S8-aminomethyldihydrolipoyllysine + CO2 (R03425, EC 1.4.4.2). Catalysed by glycine cleavage system P protein (glycine dehydrogenase): gcvP (ENKNEFLB_02274).
2) [Protein]-S8-aminomethyldihydrolipoyllysine + Tetrahydrofolate <=> Dihydrolipoylprotein + 5,10-Methylenetetrahydrofolate + Ammonia (R04125, EC 2.1.2.10). Catalysed by glycine cleavage system T protein (aminomethyltransferase): gcvT_2 (ENKNEFLB_02970).
3) Dihydrolipoylprotein => Lipoylprotein. Dihydrolipoylprotein + NAD+ <=> Lipoylprotein + NADH + H+ (R03815, EC 1.8.1.4). Catalysed by dihydrolipoyl dehydrogenase: lpdC (ENKNEFLB_01225), pdhD (ENKNEFLB_02973).
4) From the substrate of step 2: Glycine + Tetrahydrofolate => Ammonia + 5,10-Methylenetetrahydrofolate. Glycine + Tetrahydrofolate + NAD+ <=> 5,10-Methylenetetrahydrofolate + Ammonia + CO2 + NADH + H+ (R01221, EC 1.4.1.27). Catalysed by glycine cleavage system P protein (glycine dehydrogenase): gcvP; dihydrolipoyl dehydrogenase: lpdC, pdhD; glycine cleavage system T protein (aminomethyltransferase): gcvT_2; glycine cleavage system H protein: gcvH (ENKNEFLB_02269).

## Reaction sequence 4 (genes listed for only part of it)
1) L-Aspartate => 4-Phospho-L-aspartate. ATP + L-Aspartate <=> ADP + 4-Phospho-L-aspartate (R00480, EC 2.7.2.4). Catalysed by aspartate kinase: ask (ENKNEFLB_00375).
2) 4-Phospho-L-aspartate => L-Aspartate 4-semialdehyde. L-Aspartate 4-semialdehyde + Orthophosphate + NADP+ <=> 4-Phospho-L-aspartate + NADPH + H+ (R02291, EC 1.2.1.11). Catalysed by aspartate-semialdehyde dehydrogenase: asd (ENKNEFLB_00376).
3) L-Aspartate 4-semialdehyde <=> L-Homoserine. L-Homoserine + NAD+ <=> L-Aspartate 4-semialdehyde + NADH + H+ (R01773, EC 1.1.1.3). Catalysed by homoserine dehydrogenase: hom_1 (ENKNEFLB_01837). Alternatively: L-Homoserine + NADP+ <=> L-Aspartate 4-semialdehyde + NADPH + H+ (R01775, EC 1.1.1.3). Catalysed by homoserine dehydrogenase: hom_1.
4) L-Homoserine => O-Phospho-L-homoserine. Reaction R01771. No gene is listed for this step.
5) O-Phospho-L-homoserine => L-Threonine. O-Phospho-L-homoserine + H2O <=> L-Threonine + Orthophosphate (R01466, EC 4.2.3.1). Catalysed by threonine synthase: thrC_2 (ENKNEFLB_01839), thrC_1 (ENKNEFLB_00945).

## Reaction sequence 5 (genes listed for only part of it)
1) Betaine => N,N-Dimethylglycine. Betaine + NADH + H+ + Oxygen <=> N,N-Dimethylglycine + NAD+ + Formaldehyde + H2O (R13016, EC 1.14.13.251). Catalysed by glycine betaine monooxygenase A: dntAc (ENKNEFLB_00924); glycine betaine monooxygenase B: ENKNEFLB_00923.
2) N,N-Dimethylglycine => Sarcosine. Reaction R01564 or R01565 or R13028. No gene is listed for this step.
3) Sarcosine => Glycine. Reaction R00610 or R12967 or R13029. No gene is listed for this step.
4) Glycine <=> L-Serine. 5,10-Methylenetetrahydrofolate + Glycine + H2O <=> Tetrahydrofolate + L-Serine (R00945, EC 2.1.2.1). Catalysed by glycine hydroxymethyltransferase: glyA (ENKNEFLB_02910).
5) L-Serine => Pyruvate. L-Serine <=> Pyruvate + Ammonia (R00220, EC 4.3.1.19). Catalysed by threonine dehydratase: tdcB (ENKNEFLB_03759).

## Further reactions
  L-Serine + L-Homocysteine => L-Cystathionine. L-Serine + L-Homocysteine <=> L-Cystathionine + H2O (R01290, EC 4.2.1.22). Catalysed by cystathionine beta-synthase: cbs (ENKNEFLB_03779).
  L-2,4-Diaminobutanoate => 1,3-Diaminopropane. L-2,4-Diaminobutanoate <=> 1,3-Diaminopropane + CO2 (R07650, EC 4.1.1.86). Catalysed by L-2,4-diaminobutyrate decarboxylase: ddc (ENKNEFLB_01323).
  L-Threonine <=> Glycine. L-Threonine <=> Glycine + Acetaldehyde (R00751, EC 4.1.2.48). Catalysed by threonine aldolase: ltaA (ENKNEFLB_01546).
  Glycine => Glyoxylate. Glycine + H2O + Oxygen <=> Glyoxylate + Ammonia + Hydrogen peroxide (R00366, EC 1.4.3.3). Catalysed by D-amino-acid oxidase: aao (ENKNEFLB_01867).
  Glycine <=> Glyoxylate. Glycine + 2-Oxoglutarate <=> Glyoxylate + L-Glutamate (R00372, EC 2.6.1.44). Catalysed by alanine-glyoxylate transaminase / serine-glyoxylate transaminase / serine-pyruvate transaminase: sgaA (ENKNEFLB_00245).
  Glycine <=> L-Allothreonine. L-Allothreonine <=> Glycine + Acetaldehyde (R06171, EC 4.1.2.48). Catalysed by threonine aldolase: ltaA.
  L-Threonine => 2-Oxobutanoate. L-Threonine <=> 2-Oxobutanoate + Ammonia (R00996, EC 4.3.1.19). Catalysed by threonine dehydratase: tdcB.
  L-Serine <=> Hydroxypyruvate. L-Serine + Pyruvate <=> Hydroxypyruvate + L-Alanine (R00585, EC 2.6.1.51). Catalysed by alanine-glyoxylate transaminase / serine-glyoxylate transaminase / serine-pyruvate transaminase: sgaA.
  L-Serine <=> Glycine. L-Serine + Glyoxylate <=> Hydroxypyruvate + Glycine (R00588, EC 2.6.1.45). Catalysed by alanine-glyoxylate transaminase / serine-glyoxylate transaminase / serine-pyruvate transaminase: sgaA.
  L-Serine <=> D-Serine (R00589, EC 5.1.1.10). Catalysed by amino-acid racemase: ygeA (ENKNEFLB_00886).
  L-Serine => L-Cysteine. L-Serine + Hydrogen sulfide <=> L-Cysteine + H2O (R00891, EC 4.2.1.22). Catalysed by cystathionine beta-synthase: cbs.
  L-Serine => L-Tryptophan. L-Serine + Indoleglycerol phosphate <=> L-Tryptophan + D-Glyceraldehyde 3-phosphate + H2O (R02722, EC 4.2.1.20). Catalysed by tryptophan synthase alpha chain: trpA (ENKNEFLB_03169); tryptophan synthase beta chain: trpB (ENKNEFLB_03170).
  D-Glycerate => 2-Phospho-D-glycerate. D-Glycerate + ATP <=> 2-Phospho-D-glycerate + ADP (R08572, EC 2.7.1.165). Catalysed by glycerate 2-kinase: garK (ENKNEFLB_01494).
  2-Phospho-D-glycerate <=> 3-Phospho-D-glycerate (R01518, EC 5.4.2.11). Catalysed by 2,3-bisphosphoglycerate-dependent phosphoglycerate mutase: gpmA (ENKNEFLB_00905).

The pathway described above: Glycine, serine and threonine metabolism - Nocardioides aquaticus
KEGG pathway naqu00260
Class: Metabolism > Amino acid metabolism

## Modules complete in this genome
  Serine biosynthesis, glycerate-3P => serine (M00020)
  Betaine biosynthesis, choline => betaine (M00555)
  Glycine cleavage system (M00621)
